Solute transport > primary active transport > P-type ATPase superfamily > P4 family > phospholipid flippase complex > P4-type ATPase component ALA
Tarenaya hassleriana, MapMan bin assignment (PLAZA 5.0)

Identifier: 24.1.2.4.1.1
Parent bin: Solute transport > primary active transport > P-type ATPase superfamily > P4 family > phospholipid flippase complex

Genes assigned to this bin (13):
THA.LOC104819727, THA.LOC104810358, THA.LOC104806647, THA.LOC104816484, THA.LOC104824042, THA.LOC104812235, THA.LOC104805237, THA.LOC104815635, THA.LOC104813953, THA.LOC104825334, THA.LOC104823670, THA.LOC104821975, THA.LOC104826038
